Neomycin, kanamycin and gentamicin biosynthesis - Sarcophilus harrisii (Tasmanian devil)
KEGG pathway shr00524
Organism: Sarcophilus harrisii (Tasmanian devil) (Eukaryotes > Animals > Mammals > other Metatheria)
Genes are placed on KEGG's reference pathway by orthology. The organism may not use every step.
Class: Metabolism > Biosynthesis of other secondary metabolites

## Reactions
D-Glucose => D-Glucose 6-phosphate. ATP + D-Glucose <=> ADP + D-Glucose 6-phosphate (R00299, EC 2.7.1.1, 2.7.1.2). Catalysed by hexokinase: HK3 (100919294), HK1 (100926799), 100930478, HKDC1 (116421983); glucokinase: GCK (100918168).
